# LOC106315729 targets

Organism: Brassica oleracea
Source: PlantRegMap

Genes with the motif in their promoter (1152):
atp1, cob, LOC106292209, LOC106292211, LOC106292263, LOC106292336, LOC106292406, LOC106292578, LOC106292650, LOC106292666, LOC106292675, LOC106292740, LOC106292793, LOC106292896, LOC106292988, LOC106293000, LOC106293010, LOC106293077, LOC106293098, LOC106293128, LOC106293153, LOC106293262, LOC106293288, LOC106293375, LOC106293384,
LOC106293444, LOC106293456, LOC106293510, LOC106293517, LOC106293560, LOC106293567, LOC106293666, LOC106293690, LOC106293701, LOC106293723, LOC106293765, LOC106293774, LOC106293777, LOC106293786, LOC106293787, LOC106293808, LOC106293841, LOC106293866, LOC106293904, LOC106294017, LOC106294050, LOC106294070, LOC106294090, LOC106294100, LOC106294106,
LOC106294196, LOC106294228, LOC106294257, LOC106294288, LOC106294347, LOC106294370, LOC106294401, LOC106294465, LOC106294492, LOC106294557, LOC106294628, LOC106294631, LOC106294702, LOC106294703, LOC106294708, LOC106294897, LOC106294923, LOC106295021, LOC106295057, LOC106295138, LOC106295162, LOC106295202, LOC106295232, LOC106295279, LOC106295320,
LOC106295323, LOC106295324, LOC106295343, LOC106295354, LOC106295373, LOC106295408, LOC106295442, LOC106295446, LOC106295474, LOC106295522, LOC106295527, LOC106295533, LOC106295604, LOC106295619, LOC106295629, LOC106295752, LOC106295785, LOC106295797, LOC106295900, LOC106295979, LOC106296009, LOC106296125, LOC106296217, LOC106296248, LOC106296262,
LOC106296319, LOC106296330, LOC106296367, LOC106296409, LOC106296426, LOC106296447, LOC106296497, LOC106296540, LOC106296545, LOC106296555, LOC106296705, LOC106296738, LOC106296824, LOC106296875, LOC106296939, LOC106297087, LOC106297211, LOC106297321, LOC106297333, LOC106297687, LOC106297697, LOC106297755, LOC106297762, LOC106297894, LOC106297905,
LOC106297908, LOC106297913, LOC106297924, LOC106297963, LOC106297993, LOC106298039, LOC106298061, LOC106298144, LOC106298169, LOC106298217, LOC106298220, LOC106298224, LOC106298226, LOC106298247, LOC106298297, LOC106298334, LOC106298341, LOC106298400, LOC106298406, LOC106298521, LOC106298525, LOC106298527, LOC106298531, LOC106298557, LOC106298563,
LOC106298654, LOC106298777, LOC106298800, LOC106298826, LOC106298834, LOC106298871, LOC106298922, LOC106298929, LOC106299028, LOC106299113, LOC106299137, LOC106299165, LOC106299207, LOC106299229, LOC106299289, LOC106299308, LOC106299538, LOC106299634, LOC106299663, LOC106299673, LOC106299736, LOC106299813, LOC106299881, LOC106299900, LOC106299910,
LOC106299915, LOC106299958, LOC106300007, LOC106300041, LOC106300174, LOC106300210, LOC106300242, LOC106300308, LOC106300325, LOC106300331, LOC106300408, LOC106300516, LOC106300519, LOC106300543, LOC106300578, LOC106300778, LOC106300780, LOC106300810, LOC106300850, LOC106300894, LOC106300918, LOC106300931, LOC106300963, LOC106301024, LOC106301051,
LOC106301100, LOC106301116, LOC106301132, LOC106301209, LOC106301240, LOC106301283, LOC106301369, LOC106301373, LOC106301374, LOC106301403, LOC106301468, LOC106301479, LOC106301500, LOC106301504, LOC106301506, LOC106301516, LOC106301581, LOC106301592, LOC106301708, LOC106301760, LOC106301846, LOC106301847, LOC106301901, LOC106302015, LOC106302075,
LOC106302129, LOC106302270, LOC106302302, LOC106302370, LOC106302438, LOC106302498, LOC106302530, LOC106302648, LOC106302668, LOC106302709, LOC106302759, LOC106302798, LOC106302828, LOC106302831, LOC106302898, LOC106302919, LOC106302957, LOC106303032, LOC106303060, LOC106303105, LOC106303180, LOC106303287, LOC106303369, LOC106303465, LOC106303536,
LOC106303542, LOC106303571, LOC106303619, LOC106303664, LOC106303715, LOC106303922, LOC106304021, LOC106304026, LOC106304160, LOC106304195, LOC106304254, LOC106304292, LOC106304356, LOC106304378, LOC106304427, LOC106304447, LOC106304499, LOC106304582, LOC106304721, LOC106304765, LOC106304817, LOC106304991, LOC106305009, LOC106305036, LOC106305046,
LOC106305121, LOC106305336, LOC106305341, LOC106305349, LOC106305422, LOC106305510, LOC106305511, LOC106305549, LOC106305597, LOC106305607, LOC106305637, LOC106305709, LOC106305710, LOC106305750, LOC106305807, LOC106305831, LOC106305955, LOC106306017, LOC106306178, LOC106306373, LOC106306431, LOC106306448, LOC106306471, LOC106306480, LOC106306504,
LOC106306574, LOC106306591, LOC106306644, LOC106306646, LOC106306668, LOC106306686, LOC106306688, LOC106306719, LOC106306725, LOC106306746, LOC106306754, LOC106306778, LOC106306839, LOC106306858, LOC106306880, LOC106306991, LOC106307001, LOC106307043, LOC106307093, LOC106307129, LOC106307136, LOC106307189, LOC106307197, LOC106307303, LOC106307441,
LOC106307489, LOC106307494, LOC106307517, LOC106307528, LOC106307551, LOC106307581, LOC106307582, LOC106307583, LOC106307617, LOC106307680, LOC106307771, LOC106307804, LOC106307853, LOC106307877, LOC106307878, LOC106307963, LOC106307997, LOC106308006, LOC106308022, LOC106308067, LOC106308113, LOC106308143, LOC106308149, LOC106308166, LOC106308231,
LOC106308237, LOC106308281, LOC106308299, LOC106308357, LOC106308437, LOC106308497, LOC106308801, LOC106308915, LOC106308936, LOC106308947, LOC106308965, LOC106309008, LOC106309106, LOC106309112, LOC106309208, LOC106309245, LOC106309278, LOC106309312, LOC106309372, LOC106309376, LOC106309415, LOC106309420, LOC106309450, LOC106309455, LOC106309477,
LOC106309514, LOC106309662, LOC106309695, LOC106309736, LOC106309744, LOC106309782, LOC106309805, LOC106309968, LOC106309989, LOC106309999, LOC106310006, LOC106310011, LOC106310028, LOC106310147, LOC106310189, LOC106310204, LOC106310214, LOC106310237, LOC106310241, LOC106310268, LOC106310290, LOC106310298, LOC106310331, LOC106310415, LOC106310457,
LOC106310554, LOC106310585, LOC106310588, LOC106310667, LOC106310676, LOC106310706, LOC106310735, LOC106310763, LOC106310787, LOC106310795, LOC106310807, LOC106310828, LOC106310872, LOC106310928, LOC106310981, LOC106310997, LOC106311073, LOC106311116, LOC106311156, LOC106311182, LOC106311230, LOC106311253, LOC106311254, LOC106311281, LOC106311362,
LOC106311540, LOC106311568, LOC106311606, LOC106311667, LOC106311686, LOC106311720, LOC106311729, LOC106311840, LOC106311842, LOC106311853, LOC106311879, LOC106311902, LOC106311937, LOC106311966, LOC106312082, LOC106312103, LOC106312157, LOC106312222, LOC106312285, LOC106312302, LOC106312312, LOC106312337, LOC106312406, LOC106312479, LOC106312515,
LOC106312561, LOC106312596, LOC106312624, LOC106312759, LOC106312765, LOC106312892, LOC106312979, LOC106313024, LOC106313040, LOC106313074, LOC106313227, LOC106313244, LOC106313271, LOC106313287, LOC106313321, LOC106313325, LOC106313391, LOC106313392, LOC106313425, LOC106313439, LOC106313448, LOC106313469, LOC106313487, LOC106313512, LOC106313577,
LOC106313657, LOC106313670, LOC106313696, LOC106313755, LOC106313767, LOC106313846, LOC106313897, LOC106313913, LOC106313935, LOC106313958, LOC106313982, LOC106313997, LOC106314068, LOC106314072, LOC106314094, LOC106314115, LOC106314146, LOC106314162, LOC106314192, LOC106314315, LOC106314333, LOC106314348, LOC106314441, LOC106314541, LOC106314586,
LOC106314600, LOC106314606, LOC106314622, LOC106314699, LOC106314710, LOC106314804, LOC106314840, LOC106315062, LOC106315109, LOC106315113, LOC106315278, LOC106315308, LOC106315460, LOC106315470, LOC106315550, LOC106315631, LOC106315647, LOC106315731, LOC106315853, LOC106315872, LOC106315881, LOC106315920, LOC106316030, LOC106316104, LOC106316112,
LOC106316146, LOC106316149, LOC106316269, LOC106316319, LOC106316387, LOC106316436, LOC106316444, LOC106316469, LOC106316560, LOC106316599, LOC106316645, LOC106316671, LOC106316673, LOC106316708, LOC106316756, LOC106316797, LOC106316851, LOC106316852, LOC106316867, LOC106316935, LOC106316967, LOC106316972, LOC106316982, LOC106316990, LOC106316994,
LOC106317106, LOC106317139, LOC106317168, LOC106317247, LOC106317267, LOC106317320, LOC106317387, LOC106317468, LOC106317487, LOC106317530, LOC106317583, LOC106317598, LOC106317643, LOC106317689, LOC106317699, LOC106317757, LOC106317776, LOC106317812, LOC106317906, LOC106318062, LOC106318063, LOC106318074, LOC106318171, LOC106318179, LOC106318223,
LOC106318279, LOC106318341, LOC106318383, LOC106318393, LOC106318460, LOC106318645, LOC106318659, LOC106318677, LOC106318702, LOC106318850, LOC106318924, LOC106319053, LOC106319161, LOC106319225, LOC106319307, LOC106319353, LOC106319406, LOC106319422, LOC106319425, LOC106319489, LOC106319524, LOC106319597, LOC106319618, LOC106319624, LOC106319680,
LOC106319738, LOC106319759, LOC106319916, LOC106319932, LOC106320104, LOC106320105, LOC106320154, LOC106320160, LOC106320177, LOC106320228, LOC106320299, LOC106320312, LOC106320327, LOC106320361, LOC106320366, LOC106320441, LOC106320633, LOC106320667, LOC106320687, LOC106320717, LOC106320768, LOC106320840, LOC106320914, LOC106321015, LOC106321027,
LOC106321073, LOC106321074, LOC106321076, LOC106321077, LOC106321081, LOC106321325, LOC106321449, LOC106321454, LOC106321521, LOC106321538, LOC106321565, LOC106321590, LOC106321894, LOC106322385, LOC106322418, LOC106322465, LOC106322490, LOC106322492, LOC106322593, LOC106322651, LOC106322691, LOC106322719, LOC106322761, LOC106322762, LOC106322795,
LOC106322818, LOC106322852, LOC106322912, LOC106322931, LOC106322979, LOC106322997, LOC106323150, LOC106323154, LOC106323279, LOC106323314, LOC106323331, LOC106323386, LOC106323456, LOC106323572, LOC106323578, LOC106323599, LOC106323606, LOC106323644, LOC106323659, LOC106323674, LOC106323836, LOC106323976, LOC106324123, LOC106324175, LOC106324192,
LOC106324256, LOC106324297, LOC106324312, LOC106324337, LOC106324505, LOC106324542, LOC106324744, LOC106324749, LOC106324759, LOC106324793, LOC106324802, LOC106324833, LOC106324870, LOC106324879, LOC106324925, LOC106324964, LOC106324965, LOC106324973, LOC106325167, LOC106325219, LOC106325220, LOC106325276, LOC106325299, LOC106325321, LOC106325402,
LOC106325420, LOC106325421, LOC106325435, LOC106325466, LOC106325475, LOC106325491, LOC106325542, LOC106325598, LOC106325627, LOC106325649, LOC106325709, LOC106325732, LOC106325744, LOC106325798, LOC106325836, LOC106325872, LOC106325873, LOC106325914, LOC106325982, LOC106326042, LOC106326112, LOC106326228, LOC106326294, LOC106326299, LOC106326356,
LOC106326360, LOC106326453, LOC106326454, LOC106326490, LOC106326527, LOC106326598, LOC106326710, LOC106326738, LOC106326759, LOC106326899, LOC106326900, LOC106326919, LOC106326923, LOC106326952, LOC106327007, LOC106327030, LOC106327054, LOC106327086, LOC106327090, LOC106327183, LOC106327188, LOC106327209, LOC106327267, LOC106327440, LOC106327456,
LOC106327476, LOC106327486, LOC106327487, LOC106327500, LOC106327525, LOC106327586, LOC106327605, LOC106327648, LOC106327660, LOC106327734, LOC106327735, LOC106327889, LOC106327904, LOC106327988, LOC106328014, LOC106328035, LOC106328125, LOC106328135, LOC106328136, LOC106328168, LOC106328173, LOC106328238, LOC106328267, LOC106328291, LOC106328367,
LOC106328381, LOC106328388, LOC106328449, LOC106328450, LOC106328587, LOC106328641, LOC106328699, LOC106328729, LOC106328735, LOC106328753, LOC106328782, LOC106328865, LOC106328866, LOC106329015, LOC106329085, LOC106329087, LOC106329088, LOC106329112, LOC106329174, LOC106329186, LOC106329288, LOC106329337, LOC106329363, LOC106329392, LOC106329468,
LOC106329480, LOC106329491, LOC106329493, LOC106329529, LOC106329624, LOC106329698, LOC106329732, LOC106329816, LOC106329854, LOC106329855, LOC106329888, LOC106330044, LOC106330117, LOC106330148, LOC106330162, LOC106330163, LOC106330172, LOC106330274, LOC106330295, LOC106330312, LOC106330331, LOC106330349, LOC106330355, LOC106330394, LOC106330432,
LOC106330477, LOC106330623, LOC106330725, LOC106330745, LOC106330747, LOC106330925, LOC106330990, LOC106331005, LOC106331039, LOC106331040, LOC106331131, LOC106331164, LOC106331230, LOC106331233, LOC106331242, LOC106331269, LOC106331296, LOC106331350, LOC106331432, LOC106331480, LOC106331482, LOC106331518, LOC106331519, LOC106331653, LOC106331654,
LOC106331724, LOC106331742, LOC106331755, LOC106331843, LOC106331844, LOC106331882, LOC106331952, LOC106331976, LOC106332092, LOC106332137, LOC106332148, LOC106332167, LOC106332177, LOC106332184, LOC106332204, LOC106332233, LOC106332297, LOC106332489, LOC106332493, LOC106332503, LOC106332572, LOC106332611, LOC106332692, LOC106332695, LOC106332699,
LOC106332716, LOC106332720, LOC106332868, LOC106332899, LOC106332935, LOC106332973, LOC106332975, LOC106333022, LOC106333050, LOC106333051, LOC106333057, LOC106333072, LOC106333086, LOC106333135, LOC106333169, LOC106333174, LOC106333189, LOC106333193, LOC106333234, LOC106333291, LOC106333296, LOC106333304, LOC106333360, LOC106333367, LOC106333379,
LOC106333469, LOC106333511, LOC106333520, LOC106333563, LOC106333571, LOC106333630, LOC106333662, LOC106333673, LOC106333721, LOC106333761, LOC106333779, LOC106333792, LOC106333793, LOC106333846, LOC106333863, LOC106333882, LOC106333910, LOC106333948, LOC106333976, LOC106334009, LOC106334083, LOC106334084, LOC106334261, LOC106334465, LOC106334544,
LOC106334671, LOC106334774, LOC106334785, LOC106334828, LOC106334846, LOC106334859, LOC106334899, LOC106334915, LOC106334923, LOC106334948, LOC106334999, LOC106335119, LOC106335125, LOC106335180, LOC106335230, LOC106335291, LOC106335312, LOC106335344, LOC106335389, LOC106335432, LOC106335562, LOC106335623, LOC106335742, LOC106335827, LOC106335849,
LOC106335864, LOC106335888, LOC106335932, LOC106335960, LOC106335973, LOC106335974, LOC106336013, LOC106336037, LOC106336117, LOC106336151, LOC106336198, LOC106336216, LOC106336218, LOC106336226, LOC106336302, LOC106336316, LOC106336438, LOC106336627, LOC106336675, LOC106336721, LOC106336748, LOC106336811, LOC106336819, LOC106336901, LOC106336971,
LOC106336991, LOC106337000, LOC106337089, LOC106337094, LOC106337171, LOC106337195, LOC106337212, LOC106337215, LOC106337298, LOC106337552, LOC106337597, LOC106337682, LOC106337760, LOC106337892, LOC106337958, LOC106337962, LOC106337964, LOC106338014, LOC106338069, LOC106338082, LOC106338184, LOC106338203, LOC106338243, LOC106338418, LOC106338442,
LOC106338514, LOC106338564, LOC106338565, LOC106338607, LOC106338650, LOC106338664, LOC106338689, LOC106338723, LOC106338834, LOC106338855, LOC106338867, LOC106338960, LOC106339058, LOC106339074, LOC106339075, LOC106339105, LOC106339169, LOC106339193, LOC106339220, LOC106339226, LOC106339229, LOC106339335, LOC106339400, LOC106339426, LOC106339532,
LOC106339552, LOC106339750, LOC106339803, LOC106339821, LOC106339844, LOC106339861, LOC106339934, LOC106339983, LOC106340065, LOC106340171, LOC106340229, LOC106340264, LOC106340273, LOC106340281, LOC106340302, LOC106340360, LOC106340401, LOC106340445, LOC106340471, LOC106340533, LOC106340555, LOC106340556, LOC106340580, LOC106340688, LOC106340738,
LOC106340811, LOC106340924, LOC106340936, LOC106340950, LOC106340972, LOC106341189, LOC106341214, LOC106341215, LOC106341291, LOC106341307, LOC106341320, LOC106341438, LOC106341521, LOC106341539, LOC106341607, LOC106341639, LOC106341648, LOC106341679, LOC106341749, LOC106341806, LOC106341816, LOC106341904, LOC106341911, LOC106341912, LOC106341914,
LOC106341956, LOC106342241, LOC106342310, LOC106342347, LOC106342407, LOC106342424, LOC106342497, LOC106342510, LOC106342558, LOC106342564, LOC106342657, LOC106342719, LOC106342842, LOC106342869, LOC106342883, LOC106342907, LOC106342950, LOC106342989, LOC106343017, LOC106343077, LOC106343222, LOC106343253, LOC106343273, LOC106343274, LOC106343286,
LOC106343313, LOC106343334, LOC106343397, LOC106343410, LOC106343469, LOC106343487, LOC106343521, LOC106343533, LOC106343542, LOC106343547, LOC106343634, LOC106343664, LOC106343753, LOC106343822, LOC106343883, LOC106343914, LOC106343967, LOC106343993, LOC106344012, LOC106344061, LOC106344165, LOC106344179, LOC106344230, LOC106344245, LOC106344279,
LOC106344397, LOC106344419, LOC106344424, LOC106344436, LOC106344497, LOC106344499, LOC106344551, LOC106344707, LOC106344724, LOC106344820, LOC106344821, LOC106344837, LOC106345021, LOC106345135, orf120, TRNAA-AGC, TRNAD-GUC, TRNAF-GAA, TRNAK-CUU, TRNAP-AGG, TRNAP-CGG, TRNAP-UGG, TRNAQ-UUG, TRNAR-ACG, TRNAR-UCU,
TRNAS-GCU, trnS
